L-leucine biosynthesis in Frigoriglobus tundricola

Class: Amino-acid biosynthesis. Proteins placed by automatic annotation (unreviewed entries).

Sub-pathway: L-leucine from 3-methyl-2-oxobutanoate
Step 1 of 4: 2-isopropylmalate synthase (EC 2.3.3.13). Genes: leuA (FTUN_0991, A0A6M5YHE8)
  3-methyl-2-oxobutanoate + acetyl-CoA + H2O = (2S)-2-isopropylmalate + CoA + H(+) [RHEA:21524]
Step 4 of 4: branched-chain-amino-acid transaminase (EC 2.6.1.42). Genes: ilvE (FTUN_1548, A0A6M5YIZ3)
  L-leucine + 2-oxoglutarate = 4-methyl-2-oxopentanoate + L-glutamate [RHEA:18321]
  L-isoleucine + 2-oxoglutarate = (S)-3-methyl-2-oxopentanoate + L-glutamate [RHEA:24801]
  L-valine + 2-oxoglutarate = 3-methyl-2-oxobutanoate + L-glutamate [RHEA:24813]
